Organism: Rattus norvegicus (translated from human by orthology)

Regulation collected from pathway and interaction resources:
1. Liph activates [this gene product] [CellTalkDB, EMBRACE, Fantom5, HPMR, Ramilowski2015, SIGNOR, Wang, connectomeDB2020, iTALK; PMID 9525886, 16192275]
2. Signalling regulators without a cited paper, each acts on [this gene product]: Adgre5 [CellPhoneDB]
3. Snai2 (Zinc finger protein SNAI2) represses transcription of [this gene product] [TRRUST, DoRothEA confidence D; PMID 17671192]
4. Binding partners, no direction known: Cftr [Lit-BM-17, SPIKE; PMID 16203867, 17145710]; Nherf2 [HPRD, SPIKE, Wang; PMID 16203867, 17145710]

Target: A0A0G2K505
Identifier: A0A0G2K505